Riboflavin metabolism - Blautia pseudococcoides
KEGG pathway byl00740
Organism: Blautia pseudococcoides (Prokaryotes > Bacteria > Clostridia > Blautia)
Projected from a reference pathway through KEGG orthologs, so not all of it need apply to this organism.
Class: Metabolism > Metabolism of cofactors and vitamins

## Reactions
- Riboflavin => FMN. ATP + Riboflavin <=> ADP + FMN (R00549, EC 2.7.1.26). Catalysed by riboflavin kinase / FMN adenylyltransferase: A4V09_11640.
- FMN => FAD. ATP + FMN <=> Diphosphate + FAD (R00161, EC 2.7.7.2). Catalysed by riboflavin kinase / FMN adenylyltransferase: A4V09_11640.
- Dimethylallyl diphosphate => Dimethylallyl phosphate. Dimethylallyl diphosphate + H2O <=> Dimethylallyl phosphate + Orthophosphate (R12896, EC 3.6.1.-). Catalysed by ADP-ribose diphosphatase: A4V09_23010.
